Organism: Allium sativum
Source: MapMan bin assignment (PLAZA 5.0)

Genes assigned to this bin (17):
Asa6G03728, Asa1G01287, Asa2G06131, Asa7G06724, Asa6G03947, Asa7G03597, Asa7G06725, Asa1G01500, Asa6G03206, Asa1G01615, Asa3G03847, Asa8G02766, Asa1G01284, Asa2G06134, Asa4G00437, Asa4G06546, Asa7G03596

MapMan bin: Nutrient uptake > nitrogen assimilation > glutamate deamination > glutamate dehydrogenase
Identifier: 25.1.5.1
Parent bin: Nutrient uptake > nitrogen assimilation > glutamate deamination
